Translation factors in Tepiditoga spiralis sy52

Genome GCF_014701195.1 (Thermotogota); 10 of 21 orthologous groups present.

- TufA, Translation elongation factor EF-Tu, a GTPase (COG0050): IGS63_RS05300 (WP_190615961.1, 399 aa)
- Pth, Peptidyl-tRNA hydrolase (COG0193; EC 3.1.1.29): IGS63_RS03100 (WP_190615568.1, 191 aa)
- PrfA, Protein chain release factor RF1 (COG0216): IGS63_RS05465 (WP_190615993.1, 356 aa)
- Efp, Translation elongation factor P (EF-P)/translation initiation factor 5A (eIF-5A) (COG0231): IGS63_RS10395 (WP_190614766.1, 185 aa)
- Tsf, Translation elongation factor EF-Ts (COG0264): IGS63_RS09945 (WP_190614620.1, 195 aa)
- InfC, Translation initiation factor IF-3 (COG0290): IGS63_RS02420 (WP_232521262.1, 180 aa)
- InfA, Translation initiation factor IF-1 (COG0361): IGS63_RS05425 (WP_190615985.1, 83 aa)
- FusA, Translation elongation factor EF-G, a GTPase (COG0480): IGS63_RS05295 (WP_190615960.1, 696 aa), IGS63_RS06425 (WP_190613459.1, 689 aa)
- InfB, Translation initiation factor IF-2, a GTPase (COG0532): IGS63_RS02045 (WP_190615383.1, 710 aa)
- PrfB, Protein chain release factor PrfB (COG1186): IGS63_RS10365 (WP_190614751.1, 367 aa)
Not found in this genome: SUI1 (COG0023), SUI2 (COG1093), GCD2 (COG1184), eRF1 (COG1503), GCD7 (COG1601), TIF6 (COG1976), EFB1 (COG2092), SelB (COG3276), PrfC (COG4108), TEF1 (COG5256), GCD11 (COG5257)
